EMBL GEMs Neisseria arctica KH1503: Amino acids and related molecules
Organism: Neisseria arctica KH1503
4 reactions and 2 genes.
The model file names no subsystems; reactions are grouped by the subsystem or pathway that their identifiers have in BiGG, VMH, KEGG or MetaCyc, so a group may be only a fragment of its pathway.

1. 5 deoxyribos 5 ylhomocysteinase (RHCYS), EC 4.4.1.21
   H2O + S-Ribosyl-L-homocysteine => L-Homocysteine + D-Ribose  (cytosol)

2. Tryptophanase  L cysteine (TRPAS1), EC 4.4.1.1, 4.4.1.28, 4.4.1.8
   L-Cysteine + H2O => H+ + Hydrogen sulfide + Ammonium + Pyruvate  (cytosol)
   Genes: WP_047761268.1

3. L methionine S oxide reductase  trdrd (METSR_S1), EC 1.8.4.13, 1.8.4.14
   Reduced thioredoxin + L Methionine S oxide => H2O + L-Methionine + Oxidized thioredoxin  (cytosol)
   Genes: WP_047760277.1

4. L methionine S oxide reductase  H2O2 (METSR_S2)
   Hydrogen peroxide + L-Methionine => H2O + L Methionine S oxide  (cytosol)
   Genes: WP_047760277.1

Genes: WP_047760277.1, WP_047761268.1